Pathway: Glycolysis / Gluconeogenesis - Myroides sp. A21
KEGG pathway myr00010
Organism: Myroides sp. A21 (Prokaryotes > Bacteria > Bacteroidota > Myroides)
The steps and any description are KEGG's general ones. This genome's genes are matched to them by orthology.
Class: Metabolism > Carbohydrate metabolism

Glycolysis is the process of converting glucose into pyruvate and generating small amounts of ATP (energy) and NADH (reducing power). It is a central pathway that produces important precursor metabolites: six-carbon compounds of glucose-6P and fructose-6P and three-carbon compounds of glycerone-P, glyceraldehyde-3P, glycerate-3P, phosphoenolpyruvate, and pyruvate. Acetyl-CoA, another important precursor metabolite, is produced by oxidative decarboxylation of pyruvate. When the enzyme genes of this pathway are examined in completely sequenced genomes, the reaction steps of three-carbon compounds from glycerone-P to pyruvate form a conserved core module, which is found in almost all organisms and which sometimes contains operon structures in bacterial genomes. Gluconeogenesis is a synthesis pathway of glucose from noncarbohydrate precursors. It is essentially a reversal of glycolysis with minor variations of alternative paths.

Gluconeogenesis, oxaloacetate => fructose-6P (module M00003, complete in this genome):
1. Oxaloacetate => Phosphoenolpyruvate. ATP + Oxaloacetate <=> ADP + Phosphoenolpyruvate + CO2 (R00341, EC 4.1.1.49). Catalysed by phosphoenolpyruvate carboxykinase (ATP): pckA (MYRA21_0810).
2. Phosphoenolpyruvate <=> 2-Phospho-D-glycerate. 2-Phospho-D-glycerate <=> Phosphoenolpyruvate + H2O (R00658, EC 4.2.1.11). Catalysed by enolase 1/2/3: eno (MYRA21_0573).
3. 2-Phospho-D-glycerate <=> 3-Phospho-D-glycerate (R01518, EC 5.4.2.12). Catalysed by 2,3-bisphosphoglycerate-independent phosphoglycerate mutase: gpmI (MYRA21_1607).
4. 3-Phospho-D-glycerate <=> 3-Phospho-D-glyceroyl phosphate. ATP + 3-Phospho-D-glycerate <=> ADP + 3-Phospho-D-glyceroyl phosphate (R01512, EC 2.7.2.3). Catalysed by phosphoglycerate kinase: pgk (MYRA21_1194).
5. 3-Phospho-D-glyceroyl phosphate <=> D-Glyceraldehyde 3-phosphate. D-Glyceraldehyde 3-phosphate + Orthophosphate + NAD+ <=> 3-Phospho-D-glyceroyl phosphate + NADH + H+ (R01061, EC 1.2.1.12). Catalysed by glyceraldehyde 3-phosphate dehydrogenase (phosphorylating): gap (MYRA21_2116), gap (MYRA21_2281), gapA (MYRA21_2569).
6. D-Glyceraldehyde 3-phosphate <=> Glycerone phosphate (R01015, EC 5.3.1.1). Catalysed by triosephosphate isomerase (TIM): tpi (MYRA21_3778).
7. Glycerone phosphate + D-Glyceraldehyde 3-phosphate <=> D-Fructose 1,6-bisphosphate. D-Fructose 1,6-bisphosphate <=> Glycerone phosphate + D-Glyceraldehyde 3-phosphate (R01068, EC 4.1.2.13). Catalysed by fructose-bisphosphate aldolase, class II: fbaA (MYRA21_1838).
8. D-Fructose 1,6-bisphosphate => D-Fructose 6-phosphate. D-Fructose 1,6-bisphosphate + H2O <=> D-Fructose 6-phosphate + Orthophosphate (R00762, EC 3.1.3.11). Catalysed by fructose-1,6-bisphosphatase I: fbp (MYRA21_1362).

Pyruvate oxidation, pyruvate => acetyl-CoA (module M00307, complete in this genome):
1. Pyruvate + Thiamin diphosphate => 2-(alpha-Hydroxyethyl)thiamine diphosphate. Pyruvate + Thiamin diphosphate <=> 2-(alpha-Hydroxyethyl)thiamine diphosphate + CO2 (R00014, EC 1.2.4.1). Catalysed by pyruvate dehydrogenase E1 component subunit alpha: MYRA21_0679; pyruvate dehydrogenase E1 component subunit beta: MYRA21_1848.
2. 2-(alpha-Hydroxyethyl)thiamine diphosphate + Enzyme N6-(lipoyl)lysine <=> [Dihydrolipoyllysine-residue acetyltransferase] S-acetyldihydrolipoyllysine + Thiamin diphosphate (R03270, EC 1.2.4.1). Catalysed by pyruvate dehydrogenase E1 component subunit alpha: MYRA21_0679; pyruvate dehydrogenase E1 component subunit beta: MYRA21_1848.
3. [Dihydrolipoyllysine-residue acetyltransferase] S-acetyldihydrolipoyllysine <=> Acetyl-CoA + Enzyme N6-(dihydrolipoyl)lysine. Acetyl-CoA + Enzyme N6-(dihydrolipoyl)lysine <=> CoA + [Dihydrolipoyllysine-residue acetyltransferase] S-acetyldihydrolipoyllysine (R02569, EC 2.3.1.12). Catalysed by pyruvate dehydrogenase E2 component (dihydrolipoyllysine-residue acetyltransferase): MYRA21_0678.
Alternative to steps 1-3: Pyruvate => Acetyl-CoA. Pyruvate + CoA + NAD+ <=> Acetyl-CoA + CO2 + NADH + H+ (R00209, EC 1.2.1.104). Catalysed by pyruvate dehydrogenase E1 component subunit alpha: MYRA21_0679; pyruvate dehydrogenase E1 component subunit beta: MYRA21_1848; dihydrolipoyl dehydrogenase: lpdC (MYRA21_1981), MYRA21_2968; pyruvate dehydrogenase E2 component (dihydrolipoyllysine-residue acetyltransferase): MYRA21_0678.
4. Enzyme N6-(dihydrolipoyl)lysine <=> Enzyme N6-(lipoyl)lysine. Enzyme N6-(dihydrolipoyl)lysine + NAD+ <=> Enzyme N6-(lipoyl)lysine + NADH + H+ (R07618, EC 1.8.1.4). Catalysed by dihydrolipoyl dehydrogenase: lpdC, MYRA21_2968.

Glycolysis (Embden-Meyerhof pathway), glucose => pyruvate (module M00001, partly present):
1. alpha-D-Glucose => alpha-D-Glucose 6-phosphate. Reaction R01786 or R02189 or R09085. No gene is listed for this step.
2. alpha-D-Glucose 6-phosphate <=> D-Fructose 6-phosphate (R13199, EC 5.3.1.9). Catalysed by glucose-6-phosphate isomerase: pgi (MYRA21_1341).
3. D-Fructose 6-phosphate => D-Fructose 1,6-bisphosphate. ATP + D-Fructose 6-phosphate <=> ADP + D-Fructose 1,6-bisphosphate (R00756, EC 2.7.1.11). Catalysed by 6-phosphofructokinase 1: pfkA (MYRA21_2568).
4. D-Fructose 1,6-bisphosphate <=> Glycerone phosphate + D-Glyceraldehyde 3-phosphate. Reaction R01068 (fbaA), as in step 7 of module M00003.
5. Glycerone phosphate <=> D-Glyceraldehyde 3-phosphate. Reaction R01015 (tpi), as in step 6 of module M00003.
6. D-Glyceraldehyde 3-phosphate <=> 3-Phospho-D-glyceroyl phosphate. Reaction R01061 (gap, gapA), as in step 5 of module M00003.
7. 3-Phospho-D-glyceroyl phosphate <=> 3-Phospho-D-glycerate. Reaction R01512 (pgk), as in step 4 of module M00003.
8. 3-Phospho-D-glycerate <=> 2-Phospho-D-glycerate. Reaction R01518 (gpmI), as in step 3 of module M00003.
9. 2-Phospho-D-glycerate <=> Phosphoenolpyruvate. Reaction R00658 (eno), as in step 2 of module M00003.
10. Phosphoenolpyruvate => Pyruvate. ATP + Pyruvate <=> ADP + Phosphoenolpyruvate (R00200, EC 2.7.1.40). Catalysed by pyruvate kinase: pyk (MYRA21_0990).

Further reactions:
alpha-D-Glucose 6-phosphate <=> beta-D-Glucose 6-phosphate (R02739, EC 5.3.1.9). Catalysed by glucose-6-phosphate isomerase: pgi.
alpha-D-Glucose 6-phosphate <=> beta-D-Fructose 6-phosphate (R02740, EC 5.3.1.9). Catalysed by glucose-6-phosphate isomerase: pgi.
Acetate => Acetyl-CoA. ATP + Acetate + CoA <=> AMP + Diphosphate + Acetyl-CoA (R00235, EC 6.2.1.1). Catalysed by acetyl-CoA synthetase: acs (MYRA21_3110).
Acetaldehyde <=> Acetate. Acetaldehyde + NAD+ + H2O <=> Acetate + NADH + H+ (R00710, EC 1.2.1.3). Catalysed by aldehyde dehydrogenase (NAD+): MYRA21_2661.
Ethanol <=> Acetaldehyde. Ethanol + NADP+ <=> Acetaldehyde + NADPH + H+ (R00746, EC 1.1.1.2). Catalysed by alcohol dehydrogenase (NADP+): MYRA21_2522, MYRA21_3344.
Ethanol <=> Acetaldehyde. Ethanol + NAD+ <=> Acetaldehyde + NADH + H+ (R00754, EC 1.1.1.1). Catalysed by alcohol dehydrogenase, propanol-preferring: adh (MYRA21_3454).
D-Glucose 1-phosphate <=> alpha-D-Glucose 6-phosphate (R00959, EC 5.4.2.2). Catalysed by phosphoglucomutase: MYRA21_0246.

Modules complete in this genome:
Glycolysis, core module involving three-carbon compounds (M00002)
Gluconeogenesis, oxaloacetate => fructose-6P (M00003)
Pyruvate oxidation, pyruvate => acetyl-CoA (M00307)
